S-adenosyl-L-methionine biosynthesis in Streptomyces tirandamycinicus

Class: Amino-acid biosynthesis. Proteins placed by automatic annotation (unreviewed entries).

Sub-pathway: S-adenosyl-L-methionine from L-methionine
Step 1 of 1: methionine adenosyltransferase (EC 2.5.1.6). Genes: metK (DDW44_11365, A0A2S1SSI8), metK (DDW44_31075, A0A2S1T2L4)
  L-methionine + ATP + H2O = S-adenosyl-L-methionine + phosphate + diphosphate [RHEA:21080]
